Organism: Phyllostachys edulis
Source: MapMan bin assignment (PLAZA 5.0)

Genes assigned to this bin (1):
- PH02Gene03986

MapMan bin: RNA processing > organelle machinery > pre-mRNA splicing > plastidial RNA splicing > splicing factor (CFM2)
Identifier: 16.11.4.1.2
Parent bin: RNA processing > organelle machinery > pre-mRNA splicing > plastidial RNA splicing
